Tricarboxylic acid cycle in Aequorivita aquimaris

Class: Carbohydrate metabolism. Proteins placed by automatic annotation (unreviewed entries).

Sub-pathway: (S)-malate from fumarate
Step 1 of 1: fumarate hydratase (EC 4.2.1.2). Genes: fumC (LS48_06335, A0A137RIS6)
  (S)-malate = fumarate + H2O [RHEA:12460]

Sub-pathway: isocitrate from oxaloacetate
Step 1 of 2: citrate synthase (unknown stereospecificity) (EC 2.3.3.16); citrate (Si)-synthase (EC 2.3.3.1). Genes: gltA (LS48_10290, A0A137RG58)
  oxaloacetate + acetyl-CoA + H2O = citrate + CoA + H(+) [RHEA:16845]
Step 2 of 2: aconitate hydratase (EC 4.2.1.3). Genes: LS48_11415 (A0A137RFX6), acnA (LS48_11185, A0A137RGP5)
  citrate = D-threo-isocitrate [RHEA:10336]

Sub-pathway: succinate from succinyl-CoA (ligase route)
Step 1 of 1: succinate--CoA ligase (ADP-forming) (EC 6.2.1.5); succinate--CoA ligase (GDP-forming) (EC 6.2.1.4). Genes: sucD (LS48_13155, A0A137RF00), sucC (LS48_02700, A0A137RMN5)
  succinate + ATP + CoA = succinyl-CoA + ADP + phosphate [RHEA:17661]
  GTP + succinate + CoA = succinyl-CoA + GDP + phosphate [RHEA:22120]
